EMBL GEMs filamentous cyanobacterium ESFC 1: Transport, Inner Membrane
Organism: filamentous cyanobacterium ESFC 1
103 reactions and 40 genes.
The model file names no subsystems; reactions are grouped by the subsystem or pathway that their identifiers have in BiGG, VMH, KEGG or MetaCyc, so a group may be only a fragment of its pathway.

1. 1,2 diacylglycerol transport via flipping (periplasm to cytoplasm, n-C14:1) (12DGR141tipp)
   1,2-Diacyl-sn-glycerol (ditetradec-7-enoyl, n-C14:1) [periplasm] -> 1,2-Diacyl-sn-glycerol (ditetradec-7-enoyl, n-C14:1) [cytosol]

2. 1,2 diacylglycerol transport via flipping (periplasm to cytoplasm, n-C16:0) (12DGR160tipp)
   1,2-Diacyl-sn-glycerol (dihexadecanoyl, n-C16:0) [periplasm] -> 1,2-Diacyl-sn-glycerol (dihexadecanoyl, n-C16:0) [cytosol]

3. 1,2 diacylglycerol transport via flipping (periplasm to cytoplasm, n-C16:1) (12DGR161tipp)
   1,2-Diacyl-sn-glycerol (dihexadec-9-enoyl, n-C16:1) [periplasm] -> 1,2-Diacyl-sn-glycerol (dihexadec-9-enoyl, n-C16:1) [cytosol]

4. 1,2 diacylglycerol transport via flipping (periplasm to cytoplasm, n-C18:0) (12DGR180tipp)
   1,2-Diacyl-sn-glycerol (dioctadecanoyl, n-C18:0) [periplasm] -> 1,2-Diacyl-sn-glycerol (dioctadecanoyl, n-C18:0) [cytosol]

5. 1,2 diacylglycerol transport via flipping (periplasm to cytoplasm, n-C18:1) (12DGR181tipp)
   1,2-Diacyl-sn-glycerol (dioctadec-11-enoyl, n-C18:1) [periplasm] -> 1,2-Diacyl-sn-glycerol (dioctadec-11-enoyl, n-C18:1) [cytosol]

6. (R)-Propane-1,2-diol facilitated transport (periplasm) (12PPDRtpp)
   (R)-Propane-1,2-diol [periplasm] <-> (R)-Propane-1,2-diol [cytosol]

7. 2-Acyl-sn-glycero-3-phosphoethanolamine (n-C12:0) transporter via facilitated diffusion (periplasm) (2AGPE120tipp)
   2-Acyl-sn-glycero-3-phosphoethanolamine (n-C12:0) [periplasm] -> 2-Acyl-sn-glycero-3-phosphoethanolamine (n-C12:0) [cytosol]

8. 2-Acyl-sn-glycero-3-phosphoethanolamine (n-C14:0) transporter via facilitated diffusion (periplasm) (2AGPE140tipp)
   2-Acyl-sn-glycero-3-phosphoethanolamine (n-C14:0) [periplasm] -> 2-Acyl-sn-glycero-3-phosphoethanolamine (n-C14:0) [cytosol]

9. 2-Acyl-sn-glycero-3-phosphoethanolamine (n-C16:0) transporter via facilitated diffusion (periplasm) (2AGPE160tipp)
   2-Acyl-sn-glycero-3-phosphoethanolamine (n-C16:0) [periplasm] -> 2-Acyl-sn-glycero-3-phosphoethanolamine (n-C16:0) [cytosol]

10. 2-Acyl-sn-glycero-3-phosphoethanolamine (n-C16:1) transporter via facilitated diffusion (periplasm) (2AGPE161tipp)
   2-Acyl-sn-glycero-3-phosphoethanolamine (n-C16:1) [periplasm] -> 2-Acyl-sn-glycero-3-phosphoethanolamine (n-C16:1) [cytosol]

11. 2-Acyl-sn-glycero-3-phosphoethanolamine (n-C18:0) transporter via facilitated diffusion (periplasm) (2AGPE180tipp)
   2-Acyl-sn-glycero-3-phosphoethanolamine (n-C18:0) [periplasm] -> 2-Acyl-sn-glycero-3-phosphoethanolamine (n-C18:0) [cytosol]

12. 2-Acyl-sn-glycero-3-phosphoethanolamine (n-C18:1) transporter via facilitated diffusion (periplasm) (2AGPE181tipp)
   2-Acyl-sn-glycero-3-phosphoethanolamine (n-C18:1) [periplasm] -> 2-Acyl-sn-glycero-3-phosphoethanolamine (n-C18:1) [cytosol]

13. 2-Acyl-sn-glycero-3-phosphoglycerol (n-C14:1) transporter via facilitated diffusion (periplasm) (2AGPG141tipp)
   2-Acyl-sn-glycero-3-phosphoglycerol (n-C14:1) [periplasm] -> 2-Acyl-sn-glycero-3-phosphoglycerol (n-C14:1) [cytosol]

14. 2-Acyl-sn-glycero-3-phosphoglycerol (n-C16:0) transporter via facilitated diffusion (periplasm) (2AGPG160tipp)
   2-Acyl-sn-glycero-3-phosphoglycerol (n-C16:0) [periplasm] -> 2-Acyl-sn-glycero-3-phosphoglycerol (n-C16:0) [cytosol]

15. 2-Acyl-sn-glycero-3-phosphoglycerol (n-C18:0) transporter via facilitated diffusion (periplasm) (2AGPG180tipp)
   2-Acyl-sn-glycero-3-phosphoglycerol (n-C18:0) [periplasm] -> 2-Acyl-sn-glycero-3-phosphoglycerol (n-C18:0) [cytosol]

16. 2-Acyl-sn-glycero-3-phosphoglycerol (n-C18:1) transporter via facilitated diffusion (periplasm) (2AGPG181tipp)
   2-Acyl-sn-glycero-3-phosphoglycerol (n-C18:1) [periplasm] -> 2-Acyl-sn-glycero-3-phosphoglycerol (n-C18:1) [cytosol]

17. 3OXOADPt LPAREN pp RPAREN (3OXOADPt_pp)
   H+ [periplasm] + 3-Oxoadipate [periplasm] <-> H+ [cytosol] + 3-Oxoadipate [cytosol]

18. 4 hydroxyphenylacetate transport in via proton symport periplasm (4HOXPACt2pp)
   H+ [periplasm] + 4-Hydroxyphenylacetate [periplasm] -> H+ [cytosol] + 4-Hydroxyphenylacetate [cytosol]
   Genes: WP_018396449.1

19. 4-hydroxy-L-threonine transport (4HTHRtrpp)
   H+ [periplasm] + 4-Hydroxy-L-threonine [periplasm] <-> 4-Hydroxy-L-threonine [cytosol] + H+ [cytosol]

20. Na+/Acetate symport (periplasm) (ACt4pp)
   Acetate [periplasm] + Sodium [periplasm] <-> Acetate [cytosol] + Sodium [cytosol]

21. Adenine transport via proton symport (reversible) (periplasm) (ADEt2rpp)
   Adenine [periplasm] + H+ [periplasm] <-> Adenine [cytosol] + H+ [cytosol]
   Genes: WP_018397804.1 or WP_018400844.1

22. D-alanyl-D-alanine (DalaDala) transport via ABC system (periplasm) (ALAALAabcpp)
   ATP [cytosol] + H2O [cytosol] + D-Alanyl-D-alanine [periplasm] -> ADP [cytosol] + D-Alanyl-D-alanine [cytosol] + H+ [cytosol] + Phosphate [cytosol]

23. L-aspartate transport via ABC system (periplasm) (ASPabcpp), EC 3.6.3.21
   ATP [cytosol] + H2O [cytosol] + L-Aspartate [periplasm] -> ADP [cytosol] + L-Aspartate [cytosol] + H+ [cytosol] + Phosphate [cytosol]
   Genes: WP_018396149.1 and WP_018396150.1 and WP_018396152.1 and WP_018396153.1

24. L-aspartate transport in via proton symport (periplasm) (ASPt2pp)
   L-Aspartate [periplasm] + H+ [periplasm] -> L-Aspartate [cytosol] + H+ [cytosol]
   Genes: WP_018397196.1

25. Butyrate transport via proton symport, reversible (periplasm) (BUTt2rpp)
   Butyrate (n-C4:0) [periplasm] + H+ [periplasm] <-> Butyrate (n-C4:0) [cytosol] + H+ [cytosol]

26. Calcium transport via ABC system (periplasm) (CA2abcpp), EC 3.6.3.8
   ATP [cytosol] + H2O [cytosol] + Calcium [periplasm] -> ADP [cytosol] + Calcium [cytosol] + H+ [cytosol] + Phosphate [cytosol]
   Genes: WP_018395929.1

27. Cadmium (Cd+2) transport out via proton antiport (periplasm) (CD2t4pp)
   Cadmium [cytosol] + H+ [periplasm] + Potassium [periplasm] -> H+ [cytosol] + Potassium [cytosol] + Cadmium [periplasm]
   Genes: (WP_018397887.1 and WP_018399206.1 and WP_018399222.1 and WP_018400157.1) or (WP_018397887.1 and WP_018399222.1 and WP_018399651.1 and WP_018400157.1)

28. L-Cysteinylglycine (Cys-Gly) transport via ABC system (periplasm) (CGLYabcpp)
   ATP [cytosol] + H2O [cytosol] + Cys-Gly [periplasm] -> ADP [cytosol] + Cys-Gly [cytosol] + H+ [cytosol] + Phosphate [cytosol]

29. CO2 transporter via diffusion (periplasm) (CO2tpp)
   CO2 [periplasm] <-> CO2 [cytosol]
   Genes: none (spontaneous)

30. Cobalt transport out via proton antiporter (periplasm) (COBALTt4pp)
   Co2+ [cytosol] + H+ [periplasm] + Potassium [periplasm] -> H+ [cytosol] + Potassium [cytosol] + Co2+ [periplasm]
   Genes: (WP_018397887.1 and WP_018399206.1 and WP_018399222.1 and WP_018400157.1) or (WP_018397887.1 and WP_018399222.1 and WP_018399651.1 and WP_018400157.1)

31. Copper transport via ABC system (periplasm) (CUabcpp), EC 3.6.3.4
   ATP [cytosol] + H2O [cytosol] + Cu2+ [periplasm] -> ADP [cytosol] + Cu2+ [cytosol] + H+ [cytosol] + Phosphate [cytosol]
   Genes: WP_026222202.1

32. D-alanine transport in via proton symport (periplasm) (DALAt2pp)
   D-Alanine [periplasm] + H+ [periplasm] -> D-Alanine [cytosol] + H+ [cytosol]

33. Ethanol reversible transport via diffusion (periplasm) (ETOHtrpp)
   Ethanol [periplasm] <-> Ethanol [cytosol]
   Genes: none (spontaneous)

34. Iron (III) transport via ABC system (GTP) (periplasm) (FE3Gabcpp)
   GTP [cytosol] + H2O [cytosol] + Fe3+ [periplasm] -> Fe3+ [cytosol] + GDP [cytosol] + H+ [cytosol] + Phosphate [cytosol]
   Genes: WP_038331050.1

35. Enterochelin transport2 via ABC system periplasm (FEENTER2tpp)
   ATP [cytosol] + Enterochelin [cytosol] + H2O [cytosol] -> ADP [cytosol] + H+ [cytosol] + Phosphate [cytosol] + Enterochelin [periplasm]
   Genes: WP_018396644.1

36. Formamide transport (FOAMtrpp)
   Formamide [cytosol] <-> Formamide [periplasm]

37. D-galactose transport via ABC system (periplasm) (GALabcpp), EC 3.6.3.17
   ATP [cytosol] + H2O [cytosol] + D-Galactose [periplasm] -> ADP [cytosol] + D-Galactose [cytosol] + H+ [cytosol] + Phosphate [cytosol]

38. D-galacturonate transport via proton symport, reversible (periplasm) (GALURt2rpp)
   D-Galacturonate [periplasm] + H+ [periplasm] <-> D-Galacturonate [cytosol] + H+ [cytosol]
   Genes: WP_018397900.1

39. D-gluconate transport via proton symport, reversible (periplasm) (GLCNt2rpp)
   D-Gluconate [periplasm] + H+ [periplasm] <-> D-Gluconate [cytosol] + H+ [cytosol]

40. D-glucuronate transport via proton symport, reversible (periplasm) (GLCURt2rpp)
   D-Glucuronate [periplasm] + H+ [periplasm] <-> D-Glucuronate [cytosol] + H+ [cytosol]
   Genes: WP_018397900.1

41. L-glutamate transport via ABC system (periplasm) (GLUabcpp), EC 3.6.3.21
   ATP [cytosol] + H2O [cytosol] + L-Glutamate [periplasm] -> ADP [cytosol] + L-Glutamate [cytosol] + H+ [cytosol] + Phosphate [cytosol]
   Genes: WP_018396149.1 and WP_018396150.1 and WP_018396152.1 and WP_018396153.1

42. L-glutamate transport via proton symport, reversible (periplasm) (GLUt2rpp)
   L-Glutamate [periplasm] + H+ [periplasm] <-> L-Glutamate [cytosol] + H+ [cytosol]
   Genes: WP_018397196.1

43. Glycerol-3-phosphate : phosphate antiporter (periplasm) (GLYC3Pt6pp)
   Phosphate [cytosol] + Glycerol 3-phosphate [periplasm] -> Glycerol 3-phosphate [cytosol] + Phosphate [periplasm]

44. Glycerol transport via channel (periplasm) (GLYCtpp)
   Glycerol [cytosol] <-> Glycerol [periplasm]
   Genes: none (spontaneous)

45. Reduced glutathione via ABC system (periplasm) (GTHRDabcpp)
   ATP [cytosol] + H2O [cytosol] + Reduced glutathione [periplasm] -> ADP [cytosol] + Reduced glutathione [cytosol] + H+ [cytosol] + Phosphate [cytosol]
   Genes: WP_018398203.1 and WP_018398204.1 and WP_018398779.1 and WP_018400814.1

46. Guanine transport in via proton symport (periplasm) (GUAt2pp)
   Guanine [periplasm] + H+ [periplasm] -> Guanine [cytosol] + H+ [cytosol]
   Genes: WP_018397804.1 or WP_018400844.1

47. Bicarbonate transport (Na/HCO3 cotransport periplasme) (H2CO3_NAt_syn)
   Sodium [periplasm] + Bicarbonate [periplasm] -> Bicarbonate [cytosol] + Sodium [cytosol]
   Genes: WP_018400779.1 or WP_026222079.1

48. H2O transport via diffusion (periplasm) (H2Otpp)
   H2O [periplasm] <-> H2O [cytosol]
   Genes: none (spontaneous)

49. Hydrogen transport diffusion (periplasm) (H2tpp)
   H2 [periplasm] <-> H2 [cytosol]
   Genes: none (spontaneous)

50. Hypoxanthine transport in via proton symport (periplasm) (HXANt2pp)
   H+ [periplasm] + Hypoxanthine [periplasm] -> H+ [cytosol] + Hypoxanthine [cytosol]
   Genes: WP_018397804.1

51. L-isoleucine transport via ABC system (periplasm) (ILEabcpp)
   ATP [cytosol] + H2O [cytosol] + L-Isoleucine [periplasm] -> ADP [cytosol] + H+ [cytosol] + L-Isoleucine [cytosol] + Phosphate [cytosol]
   Genes: WP_018396149.1 and WP_018396150.1 and WP_018396152.1 and WP_018396153.1

52. L-leucine transport via ABC system (periplasm) (LEUabcpp)
   ATP [cytosol] + H2O [cytosol] + L-Leucine [periplasm] -> ADP [cytosol] + H+ [cytosol] + L-Leucine [cytosol] + Phosphate [cytosol]
   Genes: WP_018396149.1 and WP_018396150.1 and WP_018396152.1 and WP_018396153.1

53. L-lysine transport via ABC system (periplasm) (LYSabcpp), EC 3.6.3.21
   ATP [cytosol] + H2O [cytosol] + L-Lysine [periplasm] -> ADP [cytosol] + H+ [cytosol] + L-Lysine [cytosol] + Phosphate [cytosol]

54. Melibiose transport in via symport (periplasm) (MELIBt2pp)
   H+ [periplasm] + Melibiose [periplasm] -> H+ [cytosol] + Melibiose [cytosol]
   Genes: WP_018396138.1

55. Methanol reversible transport via diffusion (periplasm) (MEOHtrpp)
   Methanol [periplasm] <-> Methanol [cytosol]
   Genes: none (spontaneous)

56. L-methionine transport via ABC system (periplasm) (METabcpp)
   ATP [cytosol] + H2O [cytosol] + L-Methionine [periplasm] -> ADP [cytosol] + H+ [cytosol] + L-Methionine [cytosol] + Phosphate [cytosol]
   Genes: WP_018396149.1 and WP_018396150.1 and WP_018396152.1 and WP_018396153.1

57. Manganese (Mn+2) transport in via proton symport (periplasm) (MNt2pp)
   H+ [periplasm] + Mn2+ [periplasm] -> H+ [cytosol] + Mn2+ [cytosol]
   Genes: WP_018400369.1 and WP_018400370.1 and WP_018400371.1

58. Nickel transport out via antiport (periplasm) (NI2t4pp)
   Nickel [cytosol] + H+ [periplasm] + Potassium [periplasm] -> H+ [cytosol] + Potassium [cytosol] + Nickel [periplasm]
   Genes: (WP_018397887.1 and WP_018399206.1 and WP_018399222.1 and WP_018400157.1) or (WP_018397887.1 and WP_018399222.1 and WP_018399651.1 and WP_018400157.1)

59. Oxalate:Formate antiporter (periplasm) (OXFOt4pp)
   Formate [cytosol] + Oxalate [periplasm] <-> Oxalate [cytosol] + Formate [periplasm]
   Genes: WP_018396881.1

60. Phosphatidate transport via ABC system (n-C12:0, periplasm) (PA120abcpp)
   ATP [cytosol] + H2O [cytosol] + 1,2-didodecanoyl-sn-glycerol 3-phosphate [cytosol] -> ADP [cytosol] + H+ [cytosol] + Phosphate [cytosol] + 1,2-didodecanoyl-sn-glycerol 3-phosphate [periplasm]
   Genes: WP_018396134.1 or WP_018396644.1 or WP_018400841.1

61. Phosphatidate transport via ABC system (n-C14:0, periplasm) (PA140abcpp)
   ATP [cytosol] + H2O [cytosol] + 1,2-ditetradecanoyl-sn-glycerol 3-phosphate [cytosol] -> ADP [cytosol] + H+ [cytosol] + Phosphate [cytosol] + 1,2-ditetradecanoyl-sn-glycerol 3-phosphate [periplasm]
   Genes: WP_018396134.1 or WP_018396644.1 or WP_018400841.1

62. Phosphatidate transport via ABC system (n-C14:1, periplasm) (PA141abcpp)
   ATP [cytosol] + H2O [cytosol] + 1,2-ditetradec-7-enoyl-sn-glycerol 3-phosphate [cytosol] -> ADP [cytosol] + H+ [cytosol] + Phosphate [cytosol] + 1,2-ditetradec-7-enoyl-sn-glycerol 3-phosphate [periplasm]
   Genes: WP_018396134.1 or WP_018396644.1 or WP_018400841.1

63. Phosphatidate transport via ABC system (n-C16:0, periplasm) (PA160abcpp)
   ATP [cytosol] + H2O [cytosol] + 1,2-dihexadecanoyl-sn-glycerol 3-phosphate [cytosol] -> ADP [cytosol] + H+ [cytosol] + Phosphate [cytosol] + 1,2-dihexadecanoyl-sn-glycerol 3-phosphate [periplasm]
   Genes: WP_018396134.1 or WP_018396644.1 or WP_018400841.1

64. Phosphatidate transport via ABC system (n-C16:1, periplasm) (PA161abcpp)
   ATP [cytosol] + H2O [cytosol] + 1,2-dihexadec-9-enoyl-sn-glycerol 3-phosphate [cytosol] -> ADP [cytosol] + H+ [cytosol] + Phosphate [cytosol] + 1,2-dihexadec-9-enoyl-sn-glycerol 3-phosphate [periplasm]
   Genes: WP_018396134.1 or WP_018396644.1 or WP_018400841.1

65. Phosphatidate transport via ABC system (n-C18:0, periplasm) (PA180abcpp)
   ATP [cytosol] + H2O [cytosol] + 1,2-dioctadecanoyl-sn-glycerol 3-phosphate [cytosol] -> ADP [cytosol] + H+ [cytosol] + Phosphate [cytosol] + 1,2-dioctadecanoyl-sn-glycerol 3-phosphate [periplasm]
   Genes: WP_018396134.1 or WP_018396644.1 or WP_018400841.1

66. Phosphatidate transport via ABC system (n-C18:1, periplasm) (PA181abcpp)
   ATP [cytosol] + H2O [cytosol] + 1,2-dioctadec-11-enoyl-sn-glycerol 3-phosphate [cytosol] -> ADP [cytosol] + H+ [cytosol] + Phosphate [cytosol] + 1,2-dioctadec-11-enoyl-sn-glycerol 3-phosphate [periplasm]
   Genes: WP_018396134.1 or WP_018396644.1 or WP_018400841.1

67. Phosphatidylethanolamine transport via ABC system (n-C12:0, periplasm) (PE120abcpp)
   ATP [cytosol] + H2O [cytosol] + Phosphatidylethanolamine (didodecanoyl, n-C12:0) [cytosol] -> ADP [cytosol] + H+ [cytosol] + Phosphate [cytosol] + Phosphatidylethanolamine (didodecanoyl, n-C12:0) [periplasm]
   Genes: WP_018396134.1 or WP_018396644.1 or WP_018400841.1

68. Phosphatidylethanolamine transport via ABC system (n-C14:0, periplasm) (PE140abcpp)
   ATP [cytosol] + H2O [cytosol] + Phosphatidylethanolamine (ditetradecanoyl, n-C14:0) [cytosol] -> ADP [cytosol] + H+ [cytosol] + Phosphate [cytosol] + Phosphatidylethanolamine (ditetradecanoyl, n-C14:0) [periplasm]
   Genes: WP_018396134.1 or WP_018396644.1 or WP_018400841.1

69. Phosphatidylethanolamine transport via ABC system (n-C16:0, periplasm) (PE160abcpp)
   ATP [cytosol] + H2O [cytosol] + Phosphatidylethanolamine (dihexadecanoyl, n-C16:0) [cytosol] -> ADP [cytosol] + H+ [cytosol] + Phosphate [cytosol] + Phosphatidylethanolamine (dihexadecanoyl, n-C16:0) [periplasm]
   Genes: WP_018396134.1 or WP_018396644.1 or WP_018400841.1

70. Phosphatidylethanolamine transport via ABC system (n-C16:1, periplasm) (PE161abcpp)
   ATP [cytosol] + H2O [cytosol] + Phosphatidylethanolamine (dihexadec-9enoyl, n-C16:1) [cytosol] -> ADP [cytosol] + H+ [cytosol] + Phosphate [cytosol] + Phosphatidylethanolamine (dihexadec-9enoyl, n-C16:1) [periplasm]
   Genes: WP_018396134.1 or WP_018396644.1 or WP_018400841.1

71. Phosphatidylethanolamine transport via ABC system (n-C18:0, periplasm) (PE180abcpp)
   ATP [cytosol] + H2O [cytosol] + Phosphatidylethanolamine (dioctadecanoyl, n-C18:0) [cytosol] -> ADP [cytosol] + H+ [cytosol] + Phosphate [cytosol] + Phosphatidylethanolamine (dioctadecanoyl, n-C18:0) [periplasm]
   Genes: WP_018396134.1 or WP_018396644.1 or WP_018400841.1

72. Phosphatidylethanolamine transport via ABC system (n-C18:1, periplasm) (PE181abcpp)
   ATP [cytosol] + H2O [cytosol] + Phosphatidylethanolamine (dioctadec-11-enoyl, n-C18:1) [cytosol] -> ADP [cytosol] + H+ [cytosol] + Phosphate [cytosol] + Phosphatidylethanolamine (dioctadec-11-enoyl, n-C18:1) [periplasm]
   Genes: WP_018396134.1 or WP_018396644.1 or WP_018400841.1

73. Phosphatidylglycerol transport via ABC system (n-C12:0, periplasm) (PG120abcpp)
   ATP [cytosol] + H2O [cytosol] + Phosphatidylglycerol (didodecanoyl, n-C12:0) [cytosol] -> ADP [cytosol] + H+ [cytosol] + Phosphate [cytosol] + Phosphatidylglycerol (didodecanoyl, n-C12:0) [periplasm]
   Genes: WP_018396134.1 or WP_018396644.1 or WP_018400841.1

74. Phosphatidylglycerol transport via ABC system (n-C14:0, periplasm) (PG140abcpp)
   ATP [cytosol] + H2O [cytosol] + Phosphatidylglycerol (ditetradecanoyl, n-C14:0) [cytosol] -> ADP [cytosol] + H+ [cytosol] + Phosphate [cytosol] + Phosphatidylglycerol (ditetradecanoyl, n-C14:0) [periplasm]
   Genes: WP_018396134.1 or WP_018396644.1 or WP_018400841.1

75. Phosphatidylglycerol transport via ABC system (n-C14:1, periplasm) (PG141abcpp)
   ATP [cytosol] + H2O [cytosol] + Phosphatidylglycerol (ditetradec-7-enoyl, n-C14:1) [cytosol] -> ADP [cytosol] + H+ [cytosol] + Phosphate [cytosol] + Phosphatidylglycerol (ditetradec-7-enoyl, n-C14:1) [periplasm]
   Genes: WP_018396134.1 or WP_018396644.1 or WP_018400841.1

76. Phosphatidylglycerol transport via ABC system (n-C16:0, periplasm) (PG160abcpp)
   ATP [cytosol] + H2O [cytosol] + Phosphatidylglycerol (dihexadecanoyl, n-C16:0) [cytosol] -> ADP [cytosol] + H+ [cytosol] + Phosphate [cytosol] + Phosphatidylglycerol (dihexadecanoyl, n-C16:0) [periplasm]
   Genes: WP_018396134.1 or WP_018396644.1 or WP_018400841.1

77. Phosphatidylglycerol transport via ABC system (n-C16:1, periplasm) (PG161abcpp)
   ATP [cytosol] + H2O [cytosol] + Phosphatidylglycerol (dihexadec-9-enoyl, n-C16:1) [cytosol] -> ADP [cytosol] + H+ [cytosol] + Phosphate [cytosol] + Phosphatidylglycerol (dihexadec-9-enoyl, n-C16:1) [periplasm]
   Genes: WP_018396134.1 or WP_018396644.1 or WP_018400841.1

78. Phosphatidylglycerol transport via ABC system (n-C18:0, periplasm) (PG180abcpp)
   ATP [cytosol] + H2O [cytosol] + Phosphatidylglycerol (dioctadecanoyl, n-C18:0) [cytosol] -> ADP [cytosol] + H+ [cytosol] + Phosphate [cytosol] + Phosphatidylglycerol (dioctadecanoyl, n-C18:0) [periplasm]
   Genes: WP_018396134.1 or WP_018396644.1 or WP_018400841.1

79. Phosphatidylglycerol transport via ABC system (n-C18:1, periplasm) (PG181abcpp)
   ATP [cytosol] + H2O [cytosol] + Phosphatidylglycerol (dioctadec-11-enoyl, n-C18:1) [cytosol] -> ADP [cytosol] + H+ [cytosol] + Phosphate [cytosol] + Phosphatidylglycerol (dioctadec-11-enoyl, n-C18:1) [periplasm]
   Genes: WP_018396134.1 or WP_018396644.1 or WP_018400841.1

80. Phosphatidylglycerophosphate transport via ABC system (n-C16:0, periplasm) (PGP160abcpp)
   ATP [cytosol] + H2O [cytosol] + Phosphatidylglycerophosphate (dihexadecanoyl, n-C16:0) [cytosol] -> ADP [cytosol] + H+ [cytosol] + Phosphate [cytosol] + Phosphatidylglycerophosphate (dihexadecanoyl, n-C16:0) [periplasm]
   Genes: WP_018396134.1 or WP_018396644.1 or WP_018400841.1

81. Phosphatidylglycerophosphate transport via ABC system (n-C16:1, periplasm) (PGP161abcpp)
   ATP [cytosol] + H2O [cytosol] + Phosphatidylglycerophosphate (dihexadec-9-enoyl, n-C16:1) [cytosol] -> ADP [cytosol] + H+ [cytosol] + Phosphate [cytosol] + Phosphatidylglycerophosphate (dihexadec-9-enoyl, n-C16:1) [periplasm]
   Genes: WP_018396134.1 or WP_018396644.1 or WP_018400841.1

82. Phosphatidylglycerophosphate transport via ABC system (n-C18:0, periplasm) (PGP180abcpp)
   ATP [cytosol] + H2O [cytosol] + Phosphatidylglycerophosphate (dioctadecanoyl, n-C18:0) [cytosol] -> ADP [cytosol] + H+ [cytosol] + Phosphate [cytosol] + Phosphatidylglycerophosphate (dioctadecanoyl, n-C18:0) [periplasm]
   Genes: WP_018396134.1 or WP_018396644.1 or WP_018400841.1

83. Phosphatidylglycerophosphate transport via ABC system (n-C18:1, periplasm) (PGP181abcpp)
   ATP [cytosol] + H2O [cytosol] + Phosphatidylglycerophosphate (dioctadec-11-enoyl, n-C18:1) [cytosol] -> ADP [cytosol] + H+ [cytosol] + Phosphate [cytosol] + Phosphatidylglycerophosphate (dioctadec-11-enoyl, n-C18:1) [periplasm]
   Genes: WP_018396134.1 or WP_018396644.1 or WP_018400841.1

84. L-proline transport via ABC system (periplasm) (PROabcpp)
   ATP [cytosol] + H2O [cytosol] + L-Proline [periplasm] -> ADP [cytosol] + H+ [cytosol] + Phosphate [cytosol] + L-Proline [cytosol]
   Genes: WP_018396149.1 and WP_018396150.1 and WP_018396152.1 and WP_018396153.1

85. L-proline reversible transport via proton symport (periplasm) (PROt2rpp)
   H+ [periplasm] + L-Proline [periplasm] <-> H+ [cytosol] + L-Proline [cytosol]

86. Na+/Proline-L symporter (periplasm) (PROt4pp)
   Sodium [periplasm] + L-Proline [periplasm] -> Sodium [cytosol] + L-Proline [cytosol]
   Genes: WP_018396650.1

87. Putrescine transport via ABC system (periplasm) (PTRCabcpp), EC 3.6.3.31
   ATP [cytosol] + H2O [cytosol] + Putrescine [periplasm] -> ADP [cytosol] + H+ [cytosol] + Phosphate [cytosol] + Putrescine [cytosol]
   Genes: WP_018396259.1 or (WP_018396254.1 and WP_018396256.1 and WP_018399628.1 and WP_018399717.1)

88. Pyridoxamine import (PYDAMtpp)
   Pyridoxamine [periplasm] -> Pyridoxamine [cytosol]

89. Pyruvate reversible transport via proton symport (periplasm) (PYRt2rpp)
   H+ [periplasm] + Pyruvate [periplasm] <-> H+ [cytosol] + Pyruvate [cytosol]

90. Salmochelin S4 transport via ABC system periplasm (SALCHS4abcpp)
   ATP [cytosol] + H2O [cytosol] + Salmochelin-S4 [cytosol] -> ADP [cytosol] + H+ [cytosol] + Phosphate [cytosol] + Salmochelin-S4 [periplasm]
   Genes: WP_018396644.1

91. Spermidine transport via ABC system (periplasm) (SPMDabcpp), EC 3.6.3.31
   ATP [cytosol] + H2O [cytosol] + Spermidine [periplasm] -> ADP [cytosol] + H+ [cytosol] + Phosphate [cytosol] + Spermidine [cytosol]
   Genes: WP_018396254.1 and WP_018396256.1 and WP_018399628.1 and WP_018399717.1

92. D Tartrate facilitated transport periplasm (TARTRDtpp)
   D-tartrate [periplasm] <-> D-tartrate [cytosol]

93. Taurine transport via ABC system (periplasm) (TAURabcpp), EC 3.6.3.36
   ATP [cytosol] + H2O [cytosol] + Taurine [periplasm] -> ADP [cytosol] + H+ [cytosol] + Phosphate [cytosol] + Taurine [cytosol]

94. Toluene transport via diffusion (TOLtpp)
   Toluene [periplasm] <-> Toluene [cytosol]

95. UHBZ1t LPAREN pp RPAREN (UHBZ1t_pp)
   H+ [periplasm] + 4-Hydroxybenzoate [periplasm] <-> 4-Hydroxybenzoate [cytosol] + H+ [cytosol]

96. L-valine transport via ABC system (periplasm) (VALabcpp)
   ATP [cytosol] + H2O [cytosol] + L-Valine [periplasm] -> ADP [cytosol] + H+ [cytosol] + Phosphate [cytosol] + L-Valine [cytosol]
   Genes: WP_018396149.1 and WP_018396150.1 and WP_018396152.1 and WP_018396153.1

97. Xanthine transport in via proton symport (periplasm) (XANt2pp)
   H+ [periplasm] + Xanthine [periplasm] -> H+ [cytosol] + Xanthine [cytosol]
   Genes: WP_018400844.1

98. Xanthine reversible transport (periplasm) (XANtpp)
   Xanthine [periplasm] <-> Xanthine [cytosol]

99. Zinc transport out via antiport (periplasm) (ZN2t4pp)
   Zinc [cytosol] + H+ [periplasm] + Potassium [periplasm] -> H+ [cytosol] + Potassium [cytosol] + Zinc [periplasm]
   Genes: (WP_018397887.1 and WP_018399206.1 and WP_018399222.1 and WP_018400157.1) or (WP_018397887.1 and WP_018399222.1 and WP_018399651.1 and WP_018400157.1)

100. Iron (II) transport via ABC system (GTP) (periplasm) (FE2Gabcpp)
   GTP [cytosol] + H2O [cytosol] + Fe2+ [periplasm] -> Fe2+ [cytosol] + GDP [cytosol] + H+ [cytosol] + Phosphate [cytosol]
   Genes: WP_038331050.1

101. Iron(II) transport out via antiport (periplasm) (FE2t4pp)
   Fe2+ [cytosol] + H+ [periplasm] + Potassium [periplasm] -> H+ [cytosol] + Potassium [cytosol] + Fe2+ [periplasm]
   Genes: (WP_018397887.1 and WP_018399206.1 and WP_018399222.1 and WP_018400157.1) or (WP_018397887.1 and WP_018399222.1 and WP_018399651.1 and WP_018400157.1)

102. Indole transport via proton symport, irreversible (periplasm) (INDOLEt2pp)
   H+ [cytosol] + Indole [cytosol] -> H+ [periplasm] + Indole [periplasm]
   Genes: WP_026221879.1 or (WP_018399413.1 and WP_018400472.1)

103. Indole transport via proton symport, reversible (periplasm) (INDOLEt2rpp)
   H+ [periplasm] + Indole [periplasm] <-> H+ [cytosol] + Indole [cytosol]